Tartrate degradation in Bradyrhizobium diazoefficiens USDA 110

Class: Carbohydrate acid metabolism. Proteins placed by automatic annotation (unreviewed entries).

Sub-pathway: 2-hydroxy-3-oxosuccinate from L-tartrate
Step 1 of 1: tartrate dehydrogenase (EC 1.1.1.93); tartrate decarboxylase (EC 4.1.1.73); D-malate dehydrogenase (decarboxylating) (EC 1.1.1.83). Genes: blr6570 (Q89FX8)
  (2R,3S)-tartrate + NAD(+) = 2-hydroxy-3-oxosuccinate + NADH + H(+) [RHEA:16457]
  (2R,3R)-tartrate + H(+) = (R)-glycerate + CO2 [RHEA:13317]
  tartrate + NAD(+) = 2-hydroxy-3-oxosuccinate + NADH + H(+) [RHEA:18853]
  (2R,3R)-tartrate + NAD(+) = 2-hydroxy-3-oxosuccinate + NADH + H(+) [RHEA:15209]
  (R)-malate + NAD(+) = pyruvate + CO2 + NADH [RHEA:18365]
Step 1 of 1: D-malate dehydrogenase (decarboxylating) (EC 1.1.1.83); tartrate dehydrogenase (EC 1.1.1.93); tartrate decarboxylase (EC 4.1.1.73). Genes: blr2916 (Q89R56)
  (R)-malate + NAD(+) = pyruvate + CO2 + NADH [RHEA:18365]
  (2R,3R)-tartrate + NAD(+) = 2-hydroxy-3-oxosuccinate + NADH + H(+) [RHEA:15209]
  (2R,3R)-tartrate + H(+) = (R)-glycerate + CO2 [RHEA:13317]
  tartrate + NAD(+) = 2-hydroxy-3-oxosuccinate + NADH + H(+) [RHEA:18853]
  (2R,3S)-tartrate + NAD(+) = 2-hydroxy-3-oxosuccinate + NADH + H(+) [RHEA:16457]
